Fatty acid biosynthesis in Acetobacter pasteurianus

Class: Lipid metabolism. Proteins placed by automatic annotation (unreviewed entries).

Member: enoyl-[acyl-carrier-protein] reductase (NADH) (EC 1.3.1.9). Genes: fabI1 (APE01nite_03430, A0A4Y3TQD4)
  a 2,3-saturated acyl-[ACP] + NAD(+) = a (2E)-enoyl-[ACP] + NADH + H(+) [RHEA:10240]
Member: beta-ketoacyl-[acyl-carrier-protein] synthase III (EC 2.3.1.180). Genes: fabH2 (APE01nite_06620, A0A4Y3TVU7)
  malonyl-[ACP] + acetyl-CoA + H(+) = 3-oxobutanoyl-[ACP] + CO2 + CoA [RHEA:12080]
Member: 3-oxoacyl-[acyl-carrier-protein] reductase (EC 1.1.1.100). Genes: APE01nite_03680 (A0A4Y3TNI0)
  a (3R)-hydroxyacyl-[ACP] + NADP(+) = a 3-oxoacyl-[ACP] + NADPH + H(+) [RHEA:17397]
Member: beta-ketoacyl-[acyl-carrier-protein] synthase I (EC 2.3.1.41); beta-ketoacyl-[acyl-carrier-protein] synthase II (EC 2.3.1.179). Genes: fabF (APE01nite_03660, A0A4Y3TSU2)
  a fatty acyl-[ACP] + malonyl-[ACP] + H(+) = a 3-oxoacyl-[ACP] + holo-[ACP] + CO2 [RHEA:22836]
  (9Z)-hexadecenoyl-[ACP] + malonyl-[ACP] + H(+) = 3-oxo-(11Z)-octadecenoyl-[ACP] + holo-[ACP] + CO2 [RHEA:55040]
Other members. Genes: acpP (APE01nite_03670, A0A4Y3TUC2), APE01nite_19920 (A0A4Y3TZS3)
